Pathway: Thiamine metabolism - Borreliella japonica
KEGG pathway bjo00730
Organism: Borreliella japonica (Prokaryotes > Bacteria > Spirochaetota > Borreliella)
Derived from the reference map by orthology, which does not show that the pathway is active here.
Class: Metabolism > Metabolism of cofactors and vitamins

Reactions:
* Thiamin monophosphate => Thiamine. Thiamin monophosphate + H2O <=> Thiamine + Orthophosphate (R02135, EC 3.1.3.100). Catalysed by ribosome biogenesis GTPase / thiamine phosphate phosphatase: rsgA (QIA21_01095).
* Thiamin diphosphate => Thiamin monophosphate. Thiamin diphosphate + H2O <=> Thiamin monophosphate + Orthophosphate (R00615, EC 3.6.1.-). Catalysed by ribosome biogenesis GTPase / thiamine phosphate phosphatase: rsgA.
* Thiamin diphosphate => Thiamin triphosphate. Thiamin diphosphate + ADP <=> Thiamin triphosphate + AMP (R11319, EC 2.7.4.3). Catalysed by adenylate kinase: QIA21_02655.
